Organism: Tarenaya hassleriana
Source: MapMan bin assignment (PLAZA 5.0)

Genes assigned to this bin (1):
- THA.LOC104798858

MapMan bin: Protein biosynthesis > ribosome biogenesis > large ribosomal subunit (LSU) > LSU processome > 60S ribosomal subunit cytoplasmic maturation > maturation factor (Sdo1)
Identifier: 17.1.2.2.3.5
Parent bin: Protein biosynthesis > ribosome biogenesis > large ribosomal subunit (LSU) > LSU processome > 60S ribosomal subunit cytoplasmic maturation
